A KEGG organism pathway
Organism: Paraphotobacterium marinum (Prokaryotes > Bacteria > other Gammaproteobacteria > Paraphotobacterium)
Derived from the reference map by orthology, which does not show that the pathway is active here.

[Genes]
- CF386_02430: preprotein translocase subunit SecY [K03076]
- CF386_03900: preprotein translocase subunit SecE [K03073]
- CF386_04815: preprotein translocase subunit SecG [K03075]
- secD (CF386_10585): protein translocase subunit SecD [K03072]
- secF (CF386_10580): protein translocase subunit SecF [K03074]
- CF386_05140: preprotein translocase subunit YajC [K03210]
- CF386_03335: membrane protein insertase YidC [K03217]
- CF386_02070: preprotein translocase subunit SecA [K03070; EC 7.4.2.8]
- CF386_02790: protein-export chaperone SecB [K03071]
- CF386_01610: signal recognition particle protein [K03106; EC 3.6.5.4]
- ffs (CF386_05610): signal recognition particle sRNA small type [K01983]
- CF386_02925: signal recognition particle-docking protein FtsY [K03110]
- CF386_03485: twin-arginine translocase TatA/TatE family subunit [K03116]
- CF386_03490: hypothetical protein [K03117]
- tatC (CF386_03495): twin-arginine translocase subunit TatC [K03118]
- lepB (CF386_12265): signal peptidase I [K03100; EC 3.4.21.89]
- lepB (CF386_12280): signal peptidase I [K03100; EC 3.4.21.89]
- lepB (CF386_12285): signal peptidase I [K03100; EC 3.4.21.89]
- CF386_04745: signal peptidase II [K03101; EC 3.4.23.36]

This pathway is Protein export - Paraphotobacterium marinum.
KEGG pathway pmai03060
Class: Genetic Information Processing > Folding, sorting and degradation
